Pathway: Tyrosine metabolism - Pseudomonas lalucatii
KEGG pathway plau00350
Organism: Pseudomonas lalucatii (Prokaryotes > Bacteria > other Gammaproteobacteria > Pseudomonas)
Projected from a reference pathway through KEGG orthologs, so not all of it need apply to this organism.
Only part of this genome's gene assignments is listed here.
Class: Metabolism > Amino acid metabolism

[Reactions]
  L-Tyrosine <=> 3-(4-Hydroxyphenyl)pyruvate. L-Tyrosine + 2-Oxoglutarate <=> 3-(4-Hydroxyphenyl)pyruvate + L-Glutamate (R00734, EC 2.6.1.57). Catalysed by aromatic-amino-acid transaminase: I0D68_18220.
  3,4-Dihydroxyphenylacetaldehyde => 3,4-Dihydroxyphenylacetate. 3,4-Dihydroxyphenylacetaldehyde + NAD+ + H2O <=> 3,4-Dihydroxyphenylacetate + NADH + H+ (R03300, EC 1.2.1.39). Catalysed by phenylacetaldehyde dehydrogenase: I0D68_02835, I0D68_03545.
  4-Hydroxyphenylacetaldehyde <=> 4-Hydroxyphenylacetate. 4-Hydroxyphenylacetaldehyde + NAD+ + H2O <=> 4-Hydroxyphenylacetate + NADH + H+ (R02695, EC 1.2.1.39). Catalysed by phenylacetaldehyde dehydrogenase: I0D68_02835, I0D68_03545.
  2,4-Dihydroxyhept-2-enedioate => Succinate semialdehyde. Succinate semialdehyde + Pyruvate <=> 2,4-Dihydroxyhept-2-enedioate (R01647, EC 4.1.2.52). Catalysed by 4-hydroxy-2-oxoheptanedioate aldolase: I0D68_04365.
  Succinate semialdehyde => Succinate. Succinate semialdehyde + NAD+ + H2O <=> Succinate + NADH + H+ (R00713, EC 1.2.1.16). Catalysed by succinate-semialdehyde dehydrogenase / glutarate-semialdehyde dehydrogenase: I0D68_15010.
  Succinate semialdehyde => Succinate. Succinate semialdehyde + NADP+ + H2O <=> Succinate + NADPH + H+ (R00714, EC 1.2.1.16, 1.2.1.79). Catalysed by succinate-semialdehyde dehydrogenase / glutarate-semialdehyde dehydrogenase: I0D68_15010.
